1,6-anhydro-N-acetylmuramate degradation in Marinobacterium marinum

Class: Amino-sugar metabolism. Proteins placed by automatic annotation (unreviewed entries).

Member: anhydro-N-acetylmuramic acid kinase (EC 2.7.1.170). Genes: anmK (H1S06_00230, A0A7W2AAB6)
  1,6-anhydro-N-acetyl-beta-muramate + ATP + H2O = N-acetyl-D-muramate 6-phosphate + ADP + H(+) [RHEA:24952]
